LPS O-antigen biosynthesis in Ectopseudomonas chengduensis

Class: Bacterial outer membrane biogenesis. Proteins placed by automatic annotation (unreviewed entries).

Member: dTDP-4-dehydrorhamnose reductase (EC 1.1.1.133). Genes: SAMN05216576_106221 (A0A1G6PFP7), SAMN05216576_11377 (A0A1G6T954), SAMN05216576_12443 (A0A1G6WFT7)
  dTDP-beta-L-rhamnose + NADP(+) = dTDP-4-dehydro-beta-L-rhamnose + NADPH + H(+) [RHEA:21796]
